Histidine metabolism in Pantoea rwandensis ND04
Subsystem of EMBL GEMs Pantoea rwandensis ND04, a genome-scale metabolic model of Pantoea rwandensis ND04. It holds 15 reactions and 17 genes.
The model file names no subsystems; reactions are grouped by the subsystem or pathway that their identifiers have in BiGG, VMH, KEGG or MetaCyc, so a group may be only a fragment of its pathway.

1. Phosphoribosylpyrophosphate synthetase, EC 2.7.6.1
   ATP + Alpha-D-Ribose 5-phosphate <-> AMP + H+ + 5-Phospho-alpha-D-ribose 1-diphosphate  (cytosol)
   Genes: WP_038644261.1 or WP_071845608.1

2. ATP phosphoribosyltransferase, EC 2.4.2.17
   ATP + 5-Phospho-alpha-D-ribose 1-diphosphate -> Diphosphate + 1-(5-Phosphoribosyl)-ATP  (cytosol)
   Genes: WP_034824735.1

3. Phosphoribosyl-ATP pyrophosphatase, EC 3.6.1.31
   H2O + 1-(5-Phosphoribosyl)-ATP -> H+ + Diphosphate + 1-(5-Phosphoribosyl)-AMP  (cytosol)
   Genes: WP_034824749.1

4. Phosphoribosyl-AMP cyclohydrolase, EC 3.5.4.19
   H2O + 1-(5-Phosphoribosyl)-AMP -> 1-(5-Phosphoribosyl)-5-[(5-phosphoribosylamino)methylideneamino]imidazole-4-carboxamide  (cytosol)
   Genes: WP_034824749.1

5. 1-(5-phosphoribosyl)-5-[(5-phosphoribosylamino)methylideneamino)imidazole-4-carboxamide isomerase, EC 5.3.1.16
   1-(5-Phosphoribosyl)-5-[(5-phosphoribosylamino)methylideneamino]imidazole-4-carboxamide <-> 5-[(5-phospho-1-deoxyribulos-1-ylamino)methylideneamino]-1-(5-phosphoribosyl)imidazole-4-carboxamide  (cytosol)
   Genes: WP_038646009.1

6. Imidazole-glycerol-3-phosphate synthase, EC 4.1.3.-
   L-Glutamine + 5-[(5-phospho-1-deoxyribulos-1-ylamino)methylideneamino]-1-(5-phosphoribosyl)imidazole-4-carboxamide -> 5-Amino-1-(5-Phospho-D-ribosyl)imidazole-4-carboxamide + D-erythro-1-(Imidazol-4-yl)glycerol 3-phosphate + L-Glutamate + H+  (cytosol)
   Genes: WP_034824743.1 and WP_034824747.1

7. Imidazoleglycerol-phosphate dehydratase, EC 4.2.1.19
   D-erythro-1-(Imidazol-4-yl)glycerol 3-phosphate -> H2O + 3-(Imidazol-4-yl)-2-oxopropyl phosphate  (cytosol)
   Genes: WP_038646011.1

8. Histidinol-phosphate transaminase, EC 2.6.1.9
   L-Glutamate + 3-(Imidazol-4-yl)-2-oxopropyl phosphate -> 2-Oxoglutarate + L-Histidinol phosphate  (cytosol)
   Genes: WP_038646014.1

9. Histidinol-phosphatase, EC 3.1.3.15
   H2O + L-Histidinol phosphate -> L-Histidinol + Phosphate  (cytosol)
   Genes: WP_038646011.1 or WP_038648619.1

10. Histidinol dehydrogenase, EC 1.1.1.23
   H2O + L-Histidinol + 2 NAD+ -> 3 H+ + L-Histidine + 2 NADH  (cytosol)
   Genes: WP_038646016.1

11. Histidase r, EC 4.3.1.3
   L-Histidine -> Ammonium + Urocanate  (cytosol)
   Genes: WP_038647964.1 or WP_038647981.1

12. Urocanase, EC 4.2.1.49
   H2O + Urocanate -> 4-Imidazolone-5-propanoate  (cytosol)
   Genes: WP_038647984.1

13. Imidazolonepropionase, EC 3.5.2.7
   H2O + 4-Imidazolone-5-propanoate -> H+ + N-Formimidoyl-L-glutamate  (cytosol)
   Genes: WP_038647972.1

14. FORGLUIH, EC 3.5.3.13
   2 H+ + H2O + N-Formimidoyl-L-glutamate -> Ammonia + N-Formyl-L-glutamate  (cytosol)
   Genes: WP_038647975.1

15. N-Formyl-L-glutamate amidohydrolase, EC 3.5.1.68
   H2O + N-Formyl-L-glutamate -> Formate + L-Glutamate + 2 H+  (cytosol)
   Genes: WP_038647970.1